Organism: Deinococcus arcticus. Proteins placed by automatic annotation (unreviewed entries).

Member: phosphopentomutase (EC 5.4.2.7). Genes: deoB (C8263_09975, A0A2T3W7Z6)
  2-deoxy-alpha-D-ribose 1-phosphate = 2-deoxy-D-ribose 5-phosphate [RHEA:27658]
  alpha-D-ribose 1-phosphate = D-ribose 5-phosphate [RHEA:18793]

Pathway: 5-phospho-alpha-D-ribose 1-diphosphate biosynthesis (metabolic intermediate biosynthesis) in Deinococcus arcticus.
